Pathway: Monobactam biosynthesis - Wansuia hejianensis
KEGG pathway whj00261
Organism: Wansuia hejianensis (Prokaryotes > Bacteria > Clostridia > Wansuia)
The steps and any description are KEGG's general ones. This genome's genes are matched to them by orthology.
Class: Metabolism > Biosynthesis of other secondary metabolites

Reactions
- L-Aspartate => 4-Phospho-L-aspartate. ATP + L-Aspartate <=> ADP + 4-Phospho-L-aspartate (R00480, EC 2.7.2.4). Catalysed by aspartate kinase: H9Q79_05555.
- Pyruvate + L-Aspartate 4-semialdehyde => (2S,4S)-4-Hydroxy-2,3,4,5-tetrahydrodipicolinate. L-Aspartate 4-semialdehyde + Pyruvate <=> (2S,4S)-4-Hydroxy-2,3,4,5-tetrahydrodipicolinate + H2O (R10147, EC 4.3.3.7). Catalysed by 4-hydroxy-tetrahydrodipicolinate synthase: H9Q79_02410, H9Q79_16040, H9Q79_16620.
- (2S,4S)-4-Hydroxy-2,3,4,5-tetrahydrodipicolinate => 2,3,4,5-Tetrahydrodipicolinate. 2,3,4,5-Tetrahydrodipicolinate + NAD+ + H2O <=> (2S,4S)-4-Hydroxy-2,3,4,5-tetrahydrodipicolinate + NADH + H+ (R04198, EC 1.17.1.8). Catalysed by 4-hydroxy-tetrahydrodipicolinate reductase: H9Q79_16045.
- (2S,4S)-4-Hydroxy-2,3,4,5-tetrahydrodipicolinate => 2,3,4,5-Tetrahydrodipicolinate. 2,3,4,5-Tetrahydrodipicolinate + NADP+ + H2O <=> (2S,4S)-4-Hydroxy-2,3,4,5-tetrahydrodipicolinate + NADPH + H+ (R04199, EC 1.17.1.8). Catalysed by 4-hydroxy-tetrahydrodipicolinate reductase: H9Q79_16045.

Other genes on the map
- asd (H9Q79_02550): aspartate-semialdehyde dehydrogenase [K00133; EC 1.2.1.11]
